MapMan bin: Solute transport > primary active transport > P-type ATPase superfamily > P3 family
Species: Magnolia biondii
Database: MapMan bin assignment (PLAZA 5.0)
Identifier: 24.1.2.3
Parent bin: Solute transport > primary active transport > P-type ATPase superfamily
Child terms with annotated genes: Solute transport > primary active transport > P-type ATPase superfamily > P3 family > P3A-type proton-translocating ATPase (AHA) (7)

Solute transport > primary active transport > P-type ATPase superfamily > P3 family > P3A-type proton-translocating ATPase (AHA) (7):
MBI04_g07217_MAGBIO MBI04_g20676_MAGBIO MBI04_g44287_MAGBIO MBI13_g09081_MAGBIO MBI14_g08142_MAGBIO MBI16_g06662_MAGBIO MBI16_g38086_MAGBIO
